A KEGG organism pathway
Organism: Pampinifervens diazotrophicum (Prokaryotes > Bacteria > Aquificota > Pampinifervens)
Genes are placed on KEGG's reference pathway by orthology. The organism may not use every step.
Only part of this genome's gene assignments is listed here.

[Reactions]
* Nitrogen => Ammonia. 16 ATP + Nitrogen + 8 Reduced ferredoxin + 8 H+ + 16 H2O <=> 16 Orthophosphate + 16 ADP + 8 Oxidized ferredoxin + 2 Ammonia + Hydrogen (R05185, EC 1.18.6.1). Catalysed by nitrogenase molybdenum-iron protein alpha chain: nifD (IAE16_06590); nitrogenase iron protein NifH: nifH (IAE16_06595).
* Ammonia => L-Glutamine. ATP + L-Glutamate + Ammonia <=> ADP + Orthophosphate + L-Glutamine (R00253, EC 6.3.1.2). Catalysed by glutamine synthetase: glnA (IAE16_07610).
* L-Glutamate <=> Ammonia. L-Glutamate + NADP+ + H2O <=> 2-Oxoglutarate + Ammonia + NADPH + H+ (R00248, EC 1.4.1.13). Catalysed by glutamate synthase (NADPH) large chain: gltB (IAE16_04215); glutamate synthase (NADPH) small chain: gltA (IAE16_08055).
* L-Glutamine => L-Glutamate. 2 L-Glutamate + NADP+ <=> L-Glutamine + 2-Oxoglutarate + NADPH + H+ (R00114, EC 1.4.1.13). Catalysed by glutamate synthase (NADPH) large chain: gltB; glutamate synthase (NADPH) small chain: gltA.

The pathway described above: Nitrogen metabolism - Pampinifervens diazotrophicum
KEGG pathway pdiz00910
Class: Metabolism > Energy metabolism
